AGORA2 Lachnospiraceae nov ERR1022343: Methionine and cysteine metabolism
Organism: Lachnospiraceae nov ERR1022343
17 reactions and 14 genes.
Reactions are grouped by the subsystem they have in other AGORA2 strains.

1. S-adenosylhomocysteine nucleosidase reversible, EC 3.2.2.9
   S-Adenosyl-L-homocysteine + H2O ⇌ Adenine + S-Ribosyl-L-homocysteine  (cytoplasm)
   Genes: ERR1022343.contigs.RAST.CDS.1213 and ERR1022343.contigs.RAST.CDS.1213
   MetaNetX MNXR579

2. S-ribosylhomocysteine cleavage enzyme, EC 4.4.1.21
   S-Ribosyl-L-homocysteine → 4,5-dihydroxy-2,3-pentanedione + L-homocysteine  (cytoplasm)
   Genes: ERR1022343.contigs.RAST.CDS.1874
   MetaNetX MNXR4623

3. O-Acetyl-L-homoserine acetate-lyase, EC 2.5.1.49
   O-Acetyl-L-homoserine + Reduced thioredoxin + thiosulfate(2-) ⇌ Acetate + H+ + L-homocysteine + Sulfite + Oxidized thioredoxin  (cytoplasm)
   Genes: ERR1022343.contigs.RAST.CDS.1694 or ERR1022343.contigs.RAST.CDS.1292
   MetaNetX MNXR93985

4. cysteine synthase (Thiosulfate), EC 2.5.1.47
   O-Acetyl-L-serine + Reduced thioredoxin + thiosulfate(2-) ⇌ Acetate + L-cysteine + H+ + Sulfite + Oxidized thioredoxin  (cytoplasm)
   Genes: ERR1022343.contigs.RAST.CDS.1293
   MetaNetX MNXR82091

5. Cysteine Desulfhydrase, EC 4.4.1.1
   L-cysteine + H2O → Hydrogen sulfide + Ammonium + Pyruvate  (cytoplasm)
   Genes: ERR1022343.contigs.RAST.CDS.1070 or ERR1022343.contigs.RAST.CDS.360
   MetaNetX MNXR82085

6. O-acetylhomoserine (thiol)-lyase, EC 2.5.1.49
   O-Acetyl-L-homoserine + Hydrogen sulfide → Acetate + H+ + L-homocysteine  (cytoplasm)
   Genes: ERR1022343.contigs.RAST.CDS.1292 or ERR1022343.contigs.RAST.CDS.1694
   MetaNetX MNXR30666

7. 5-MethyltetrahydrofolateL-homocysteine S-methyltransferase, EC 2.1.1.13
   5-Methyltetrahydrofolate + L-homocysteine ⇌ H+ + L-methionine + 5,6,7,8-Tetrahydrofolate  (cytoplasm)
   Genes: ERR1022343.contigs.RAST.CDS.162
   MetaNetX MNXR3495

8. Methionine Adenosyltransferase, EC 2.5.1.6
   ATP + H2O + L-methionine → S-Adenosyl-L-methionine + phosphate + Diphosphate  (cytoplasm)
   Genes: ERR1022343.contigs.RAST.CDS.255
   Rhea 21083; KEGG R00177; MetaNetX MNXR101407

9. cysteine synthase, EC 2.5.1.47
   O-Acetyl-L-serine + Hydrogen sulfide → Acetate + L-cysteine + H+  (cytoplasm)
   Genes: ERR1022343.contigs.RAST.CDS.1293
   MetaNetX MNXR30965

10. O-Acetyl-L-homoserine succinate-lyase (adding cysteine), EC 2.5.1.48
   O-Acetyl-L-homoserine + L-cysteine → Acetate + L-cystathionine + H+  (cytoplasm)
   Genes: ERR1022343.contigs.RAST.CDS.359
   MetaNetX MNXR79604

11. cystathionine b-lyase, EC 4.4.1.8
   L-cystathionine + H2O → L-homocysteine + Ammonium + Pyruvate  (cytoplasm)
   Genes: ERR1022343.contigs.RAST.CDS.1070 or ERR1022343.contigs.RAST.CDS.360
   MetaNetX MNXR93712

12. O-succinylhomoserine lyase reversible, EC 4.2.99.9
   L-cysteine + O-Succinyl-L-homoserine ⇌ L-cystathionine + H+ + Succinate  (cytoplasm)
   Genes: ERR1022343.contigs.RAST.CDS.359
   MetaNetX MNXR15065

13. O-succinylhomoserine lyase (H2S), irreversible, EC 4.2.99.9
   Hydrogen sulfide + O-Succinyl-L-homoserine → H+ + L-homocysteine + Succinate  (cytoplasm)
   Genes: ERR1022343.contigs.RAST.CDS.1292 or ERR1022343.contigs.RAST.CDS.1694
   MetaNetX MNXR32404

14. homoserine O-succinyltransferase, EC 2.3.1.46
   L-homoserine + Succinyl-CoA → CoA + O-Succinyl-L-homoserine  (cytoplasm)
   Genes: ERR1022343.contigs.RAST.CDS.3022
   MetaNetX MNXR3051

15. O-succinylhomoserine lyase (elimination)
   H2O + O-Succinyl-L-homoserine → 2-Oxobutanoate + H+ + Ammonium + Succinate  (cytoplasm)
   Genes: ERR1022343.contigs.RAST.CDS.359

16. Serine acetyltransferase (EC 2.3.1.30)
   Acetyl-CoA + L-serine → O-Acetyl-L-serine + CoA  (cytoplasm)
   Genes: ERR1022343.contigs.RAST.CDS.1761
   MetaNetX MNXR4808

17. L-Serine Ammonia-Lyase Ec:4.3.1.17
   L-serine → Ammonium + Pyruvate  (cytoplasm)
   Genes: ERR1022343.contigs.RAST.CDS.2659 and ERR1022343.contigs.RAST.CDS.2658
   MetaNetX MNXR84190

Genes: ERR1022343.contigs.RAST.CDS.1213, ERR1022343.contigs.RAST.CDS.1292, ERR1022343.contigs.RAST.CDS.1694, ERR1022343.contigs.RAST.CDS.1070, ERR1022343.contigs.RAST.CDS.360, ERR1022343.contigs.RAST.CDS.1293, ERR1022343.contigs.RAST.CDS.3022, ERR1022343.contigs.RAST.CDS.255, ERR1022343.contigs.RAST.CDS.359, ERR1022343.contigs.RAST.CDS.162, ERR1022343.contigs.RAST.CDS.1874, ERR1022343.contigs.RAST.CDS.1761, ERR1022343.contigs.RAST.CDS.2659, ERR1022343.contigs.RAST.CDS.2658